Fatty acid biosynthesis in Erpetoichthys calabaricus

Class: Lipid metabolism. Proteins placed by automatic annotation (unreviewed entries).

Member: 3-hydroxyacyl-[acyl-carrier-protein] dehydratase (EC 4.2.1.59); 3-oxoacyl-[acyl-carrier-protein] reductase (EC 1.1.1.100); beta-ketoacyl-[acyl-carrier-protein] synthase I (EC 2.3.1.41); [acyl-carrier-protein] S-malonyltransferase (EC 2.3.1.39); enoyl-[acyl-carrier-protein] reductase (NADPH, Re-specific) (EC 1.3.1.39); enoyl-[acyl-carrier-protein] reductase (EC 1.3.1.104); [acyl-carrier-protein] S-acetyltransferase (EC 2.3.1.38); oleoyl-[acyl-carrier-protein] hydrolase (EC 3.1.2.14). Genes: FASN (A0A8C4TQN4)
  a (3R)-hydroxyacyl-[ACP] = a (2E)-enoyl-[ACP] + H2O [RHEA:13097]
  (3R)-hydroxydecanoyl-[ACP] = (2E)-decenoyl-[ACP] + H2O [RHEA:41860]
  a (3R)-hydroxyacyl-[ACP] + NADP(+) = a 3-oxoacyl-[ACP] + NADPH + H(+) [RHEA:17397]
  a fatty acyl-[ACP] + malonyl-[ACP] + H(+) = a 3-oxoacyl-[ACP] + holo-[ACP] + CO2 [RHEA:22836]
  holo-[ACP] + malonyl-CoA = malonyl-[ACP] + CoA [RHEA:41792]
  hexanoyl-[ACP] + malonyl-[ACP] + H(+) = 3-oxooctanoyl-[ACP] + holo-[ACP] + CO2 [RHEA:41836]
  decanoyl-[ACP] + malonyl-[ACP] + H(+) = 3-oxododecanoyl-[ACP] + holo-[ACP] + CO2 [RHEA:41868]
  dodecanoyl-[ACP] + malonyl-[ACP] + H(+) = 3-oxotetradecanoyl-[ACP] + holo-[ACP] + CO2 [RHEA:41884]
  octanoyl-[ACP] + malonyl-[ACP] + H(+) = 3-oxodecanoyl-[ACP] + holo-[ACP] + CO2 [RHEA:41852]
  tetradecanoyl-[ACP] + malonyl-[ACP] + H(+) = 3-oxohexadecanoyl-[ACP] + holo-[ACP] + CO2 [RHEA:41900]
  butanoyl-[ACP] + malonyl-[ACP] + H(+) = 3-oxohexanoyl-[ACP] + holo-[ACP] + CO2 [RHEA:41820]
  a 2,3-saturated acyl-[ACP] + NADP(+) = a (2E)-enoyl-[ACP] + NADPH + H(+) [RHEA:22564]
  (3R)-hydroxyhexadecanoyl-[ACP] = (2E)-hexadecenoyl-[ACP] + H2O [RHEA:41908]
  (3R)-hydroxybutanoyl-[ACP] = (2E)-butenoyl-[ACP] + H2O [RHEA:41808]
  3-oxohexanoyl-[ACP] + NADPH + H(+) = (3R)-hydroxyhexanoyl-[ACP] + NADP(+) [RHEA:41824]
  hexadecanoyl-[ACP] + malonyl-[ACP] + H(+) = 3-oxooctadecanoyl-[ACP] + holo-[ACP] + CO2 [RHEA:41916]
  3-oxooctanoyl-[ACP] + NADPH + H(+) = (3R)-hydroxyoctanoyl-[ACP] + NADP(+) [RHEA:41840]
  (3R)-hydroxytetradecanoyl-[ACP] = (2E)-tetradecenoyl-[ACP] + H2O [RHEA:41892]
  (3R)-hydroxyoctanoyl-[ACP] = (2E)-octenoyl-[ACP] + H2O [RHEA:41844]
  3-oxohexadecanoyl-[ACP] + NADPH + H(+) = (3R)-hydroxyhexadecanoyl-[ACP] + NADP(+) [RHEA:41904]
  (3R)-hydroxydodecanoyl-[ACP] = (2E)-dodecenoyl-[ACP] + H2O [RHEA:41876]
  3-oxobutanoyl-[ACP] + NADPH + H(+) = (3R)-hydroxybutanoyl-[ACP] + NADP(+) [RHEA:41804]
  (3R)-hydroxyhexanoyl-[ACP] = (2E)-hexenoyl-[ACP] + H2O [RHEA:41828]
  3-oxodecanoyl-[ACP] + NADPH + H(+) = (3R)-hydroxydecanoyl-[ACP] + NADP(+) [RHEA:41856]
  (2E)-butenoyl-[ACP] + NADPH + H(+) = butanoyl-[ACP] + NADP(+) [RHEA:41812]
  (2E)-hexenoyl-[ACP] + NADPH + H(+) = hexanoyl-[ACP] + NADP(+) [RHEA:41832]
  (2E)-hexadecenoyl-[ACP] + NADPH + H(+) = hexadecanoyl-[ACP] + NADP(+) [RHEA:41912]
  (2E)-tetradecenoyl-[ACP] + NADPH + H(+) = tetradecanoyl-[ACP] + NADP(+) [RHEA:41896]
  holo-[ACP] + acetyl-CoA = acetyl-[ACP] + CoA [RHEA:41788]
  3-oxododecanoyl-[ACP] + NADPH + H(+) = (3R)-hydroxydodecanoyl-[ACP] + NADP(+) [RHEA:41872]
  acetyl-[ACP] + malonyl-[ACP] + H(+) = 3-oxobutanoyl-[ACP] + holo-[ACP] + CO2 [RHEA:41800]
  3-oxotetradecanoyl-[ACP] + NADPH + H(+) = (3R)-hydroxytetradecanoyl-[ACP] + NADP(+) [RHEA:41888]
  (2E)-decenoyl-[ACP] + NADPH + H(+) = decanoyl-[ACP] + NADP(+) [RHEA:41864]
  (2E)-dodecenoyl-[ACP] + NADPH + H(+) = dodecanoyl-[ACP] + NADP(+) [RHEA:41880]
  (2E)-octadecenoyl-[ACP] + NADPH + H(+) = octadecanoyl-[ACP] + NADP(+) [RHEA:41928]
  3-oxooctadecanoyl-[ACP] + NADPH + H(+) = (3R)-hydroxyoctadecanoyl-[ACP] + NADP(+) [RHEA:41920]
  tetradecanoyl-[ACP] + H2O = tetradecanoate + holo-[ACP] + H(+) [RHEA:30123]
  hexadecanoyl-[ACP] + H2O = hexadecanoate + holo-[ACP] + H(+) [RHEA:41932]
  (2E)-octenoyl-[ACP] + NADPH + H(+) = octanoyl-[ACP] + NADP(+) [RHEA:41848]
  (3R)-hydroxyoctadecanoyl-[ACP] = (2E)-octadecenoyl-[ACP] + H2O [RHEA:41924]
Member: very-long-chain 3-oxoacyl-CoA synthase (EC 2.3.1.199). Genes: ELOVL4 (A0A8C4RJL4), ELOVL1 (A0A8C4TA38)
  a very-long-chain acyl-CoA + malonyl-CoA + H(+) = a very-long-chain 3-oxoacyl-CoA + CO2 + CoA [RHEA:32727]
Member: very-long-chain 3-oxoacyl-CoA synthase (EC 2.3.1.199). Genes: ELOVL6 (A0A8C4SF98)
  a very-long-chain acyl-CoA + malonyl-CoA + H(+) = a very-long-chain 3-oxoacyl-CoA + CO2 + CoA [RHEA:32727]
  hexadecanoyl-CoA + malonyl-CoA + H(+) = 3-oxooctadecanoyl-CoA + CO2 + CoA [RHEA:35315]
  (9Z,12Z)-octadecadienoyl-CoA + malonyl-CoA + H(+) = (11Z,14Z)-3-oxoicosa-11,14-dienoyl-CoA + CO2 + CoA [RHEA:36503]
  (9Z)-octadecenoyl-CoA + malonyl-CoA + H(+) = 3-oxo-(11Z)-eicosenoyl-CoA + CO2 + CoA [RHEA:36511]
  (9Z,12Z,15Z)-octadecatrienoyl-CoA + malonyl-CoA + H(+) = (11Z,14Z,17Z)-3-oxoeicosatrienoyl-CoA + CO2 + CoA [RHEA:36523]
  (9Z)-hexadecenoyl-CoA + malonyl-CoA + H(+) = 3-oxo-(11Z)-octadecenoyl-CoA + CO2 + CoA [RHEA:39675]
  dodecanoyl-CoA + malonyl-CoA + H(+) = 3-oxotetradecanoyl-CoA + CO2 + CoA [RHEA:60140]
  tetradecanoyl-CoA + malonyl-CoA + H(+) = 3-oxohexadecanoyl-CoA + CO2 + CoA [RHEA:39167]
Member: [acyl-carrier-protein] S-malonyltransferase (EC 2.3.1.39). Genes: LOC114653807 (A0A8C4RWS8), LOC114653154 (A0A8C4RWT5), MCAT (A0A8C4SB55), LOC114653155 (A0A8C4X6D4)
  holo-[ACP] + malonyl-CoA = malonyl-[ACP] + CoA [RHEA:41792]
Member: very-long-chain (3R)-3-hydroxyacyl-CoA dehydratase (EC 4.2.1.134). Genes: HACD1 (A0A8C4RS47), HACD4 (A0A8C4SGT5), HACD2 (A0A8C4T7X2), HACD3 (A0A8C4TMV5)
  a very-long-chain (3R)-3-hydroxyacyl-CoA = a very-long-chain (2E)-enoyl-CoA + H2O [RHEA:45812]
  (3R)-hydroxyhexadecanoyl-CoA = (2E)-hexadecenoyl-CoA + H2O [RHEA:39159]
